A KEGG organism pathway
Organism: Lichenostomus cassidix (helmeted honeyeater)
The steps and any description are KEGG's general ones. This genome's genes are matched to them by orthology.
Only part of this genome's gene assignments is listed here.

Reactions:
* (GlcNAc)2 (Man)1 (PP-Dol)1 => (GlcNAc)2 (Man)2 (PP-Dol)1. GDP-D-mannose + G00003 <=> GDP + G00004 (R05973, EC 2.4.1.132). Catalysed by alpha-1,3/alpha-1,6-mannosyltransferase: ALG2 (146441770).
* (GlcNAc)2 (Man)2 (PP-Dol)1 => (GlcNAc)2 (Man)3 (PP-Dol)1. GDP-D-mannose + G00004 <=> GDP + G00005 (R06238, EC 2.4.1.257). Catalysed by alpha-1,3/alpha-1,6-mannosyltransferase: ALG2.
* Core fucose => (Gal)2 (GlcNAc)4 (LFuc)1 (Man)3 (Asn)1. 2 UDP-D-galactose + Core fucose <=> 2 UDP + G00017 (R05989, EC 2.4.1.38). Catalysed by beta-1,4-galactosyltransferase 1: B4GALT1 (146424573).
* (Glc)3 (GlcNAc)2 (Man)9 (PP-Dol)1 + Protein asparagine => Dolichyl diphosphate + (Glc)3 (GlcNAc)2 (Man)9 (Asn)1. Protein asparagine + G00008 <=> Dolichyl diphosphate + G00009 (R05976, EC 2.4.99.18). Catalysed by dolichyl-diphosphooligosaccharide---protein glycosyltransferase: STT3A (146427438), STT3B (146441200); dolichyl-diphosphooligosaccharide---protein glycosyltransferase subunit 1 (ribophorin I): RPN1 (146431701); dolichyl-diphosphooligosaccharide---protein glycosyltransferase subunit 2 (ribophorin II): RPN2 (146428802); dolichyl-diphosphooligosaccharide---protein glycosyltransferase subunit DDOST/WBP1: DDOST (146428374); dolichyl-diphosphooligosaccharide---protein glycosyltransferase subunit MAGT1/TUSC3: MAGT1 (146437285), TUSC3 (146438338).
* Dolichyl diphosphate => Dolichyl phosphate. Dolichyl diphosphate + H2O <=> Dolichyl phosphate + Orthophosphate (R01004, EC 3.6.1.43). Catalysed by dolichyldiphosphatase: DOLPP1 (146429910).

Name of this pathway: N-Glycan biosynthesis - Lichenostomus cassidix (helmeted honeyeater)
KEGG pathway lcai00510
Class: Metabolism > Glycan biosynthesis and metabolism

N-glycans or asparagine-linked glycans are major constituents of glycoproteins in eukaryotes. N-glycans are covalently attached to asparagine with the consensus sequence of Asn-X-Ser/Thr by an N-glycosidic bond, GlcNAc b1- Asn. Biosynthesis of N-glycans begins on the cytoplasmic face of the ER membrane with the transferase reaction of UDP-GlcNAc and the lipid-like precursor P-Dol (dolichol phosphate) to generate GlcNAc a1- PP-Dol. After sequential addition of monosaccharides by ALG glycosyltransferases, the N-glycan precursor is attached by the OST (oligosaccharyltransferase) complex to the polypeptide chain that is being synthesized and translocated through the ER membrane. The protein-bound N-glycan precursor is subsequently trimmed, extended, and modified in the ER and Golgi by a complex series of reactions catalyzed by membrane-bound glycosidases and glycosyltransferases. N-glycans thus synthesized are classified into three types: high-mannose type, complex type, and hybrid type. Defects in N-glycan biosynthesis lead to a variety of human diseases known as congenital disorders of glycosylation.
